# Stenotrophomonas maltophilia ISMMS3

Carbohydrate-active enzymes of this genome, by CAZy family (locus or protein name [GenBank protein]).
Taxonomy ID: 40324
Lineage: cellular organisms; Bacteria; Pseudomonadati; Pseudomonadota; Gammaproteobacteria; Lysobacterales; Lysobacteraceae; Stenotrophomonas; group; Stenotrophomonas maltophilia
Glycoside Hydrolases (GH) in 37 proteins; GlycosylTransferases (GT) in 32 proteins; Polysaccharide Lyases (PL) in 1 proteins; Carbohydrate Esterases (CE) in 4 proteins; Auxiliary Activitys (AA) in 2 proteins; Carbohydrate-Binding Modules (CBM) in 13 proteins

GH2 (1): VN11_09865 [ALA82355.1]
GH3 (4): VN11_01875 [ALA80937.1]; VN11_16185 [ALA83478.1]; VN11_19740 [ALA84122.1]; VN11_13095 [ALA84625.1]
GH5 (1): VN11_06350 [ALA81729.1]
GH8 (1): VN11_03035 [ALA81144.1]
GH13 (2): VN11_05650 [ALA81601.1]; VN11_05675 [ALA81605.1]
GH15 (1): VN11_17130 [ALA84672.1]
GH18 (1): VN11_15360 [ALA83329.1]
GH19 (1): VN11_08720 [ALA82148.1]
GH20 (1): VN11_18570 [ALA83910.1]
GH23 (3): VN11_07390 [ALA81922.1]; VN11_02185 [ALA80988.1]; VN11_18460 [ALA83893.1]
GH23+CBM50 (2): VN11_15645 [ALA83381.1]; VN11_04720 [ALA81429.1]
GH24 (1): VN11_04465 [ALA81395.1]
GH31+CBM32+CBM51 (1): VN11_20455 [ALA84251.1]
GH73 (1): VN11_10455 (FlgJ) [ALA82461.1]
GH92 (3): VN11_09840 [ALA82350.1]; VN11_18145 [ALA83836.1]; VN11_12020 [ALA82736.1]
GH97 (1): VN11_05660 [ALA81602.1]
GH102 (1): VN11_00740 [ALA84475.1]
GH103 (2): VN11_21485 [ALA84423.1]; VN11_18680 [ALA83930.1]
GH104 (2): VN11_05080 [ALA81492.1]; VN11_13445 [ALA82984.1]
GH109 (1): VN11_20445 [ALA84714.1]
GH144 (1): VN11_14680 [ALA83208.1]
GH186 (1): VN11_00360 [ALA80668.1]
GHnc (2): VN11_04900 [ALA81462.1]; VN11_18675 [ALA83929.1]
GT2 (8): VN11_19275 [ALA84035.1]; VN11_14875 [ALA83241.1]; VN11_21255 [ALA84390.1]; VN11_02960 [ALA81131.1]; VN11_16615 [ALA83555.1]; VN11_02775 [ALA81097.1]; VN11_16800 [ALA83589.1]; VN11_19100 [ALA84006.1]
GT4 (8): VN11_18135 [ALA83834.1]; VN11_15520 [ALA83356.1]; VN11_02610 [ALA81068.1]; VN11_02580 [ALA84492.1]; VN11_02615 [ALA81069.1]; VN11_19280 [ALA84036.1]; VN11_02620 [ALA81070.1]; VN11_04310 [ALA81370.1]
GT9 (1): VN11_04760 [ALA81436.1]
GT19 (1): VN11_06830 [ALA81818.1]
GT20 (1): VN11_17135 [ALA83652.1]
GT28 (1): VN11_03270 [ALA81182.1]
GT30 (1): VN11_18120 [ALA83831.1]
GT41 (1): VN11_03835 [ALA81283.1]
GT51 (4): VN11_16445 [ALA83523.1]; VN11_17600 [ALA83735.1]; VN11_16795 [ALA83588.1]; VN11_16620 [ALA83556.1]
GT119 (2): VN11_03265 [ALA81181.1]; VN11_18690 [ALA83931.1]
GT121 (2): VN11_06370 [ALA81733.1]; VN11_18130 [ALA83833.1]
GTnc (2): VN11_02955 [ALA81130.1]; VN11_06375 [ALA81734.1]
PL5 (1): VN11_06750 [ALA81802.1]
CE4+GHnc (1): VN11_14870 [ALA83240.1]
CE9 (2): VN11_18540 [ALA83904.1]; VN11_20480 [ALA84255.1]
CE11 (1): VN11_03300 [ALA81188.1]
AA10+CBM73 (2): VN11_20800 [ALA84308.1]; VN11_20805 [ALA84309.1]
CBM12+GH18 (1): VN11_02880 [ALA81116.1]
CBM32 (2): VN11_09495 [ALA82287.1]; VN11_14660 [ALA83204.1]
CBM50 (4): VN11_19815 [ALA84135.1]; VN11_07935 [ALA82013.1]; VN11_15925 [ALA83430.1]; VN11_19305 [ALA84041.1]